# Thyroid hormone synthesis - Oryctolagus cuniculus (rabbit)
KEGG pathway ocu04918
Organism: Oryctolagus cuniculus (rabbit) (Eukaryotes > Animals > Mammals > Lagomorpha)
Projected from a reference pathway through KEGG orthologs, so not all of it need apply to this organism.
Class: Organismal Systems > Endocrine system

Thyroid hormones triiodothyronine (T3) and thyroxine (T4) are essential for normal development, growth and metabolic homeostasis in all vertebrates, and synthesized in the thyroid gland. The functional unit of the thyroid gland is the follicle, delimited by a monolayer of thyrocytes. Polarized thyrocytes surround the follicular lumen; with their basal and apical surfaces facing the bloodstream and the lumen, respectively. To synthesize thyroid hormones, thyrocytes take up iodide at their basal side and concentrate it into the lumen. They also secrete in this lumen the specialized protein thyroglobulin (TG) which serves as a store for the hormones. In the follicular lumen oxidation of iodine, iodination of tyrosines (MIT, 3-monoiodotyrosine; DIT, 3,5-diiodotyrosine) and coupling of iodotyrosines takes place on tyrosine residues in TG, resulting in T3 and T4 synthesis. Iodinated TG is resorbed through the apical membrane and degraded to form T3/T4 in lysosomes; the T3/T4 is then secreted through the basal membrane.

[Interactions and regulation (reference wiring, genes placed by orthology)]
* TSHB/CGA activates TSHR.
* TSHR activates GNAS/100346323 [GNAS] and GNAQ.
* GNAQ activates PLCB1 group (PLCB1, PLCB2, PLCB4, PLCB3).
* PLCB1 group activates Diacylglycerol and D-myo-Inositol 1,4,5-trisphosphate.
* D-myo-Inositol 1,4,5-trisphosphate activates ITPR1/ITPR2/ITPR3.
* Diacylglycerol activates PRKCA/PRKCB/PRKCG.
* PRKCA/PRKCB/PRKCG activates TTF1, TTF2, PAX8 and CREB1 group (CREB1, ATF2, ATF4, CREB3L2, CREB3L1, CREB3, CREB3L4, CREB5, ATF6B, 127493063 [ATF6B]).
* CREB1 group induces expression of TG.
* PAX8 induces expression of TG.
* TTF2 induces expression of TG.
* TTF1 induces expression of TG.
* GNAS/100346323 [GNAS] activates ADCY2 group (ADCY2, ADCY3, ADCY4, ADCY5, ADCY6, ADCY7, ADCY8, ADCY9, 103347035 [ADCY1]).
* ADCY2 group activates 3',5'-Cyclic AMP.
* 3',5'-Cyclic AMP activates PRKACA/PRKACB.
* PRKACA/PRKACB activates TTF1, TTF2, PAX8 and CREB1 group.
* ASGR1/ASGR2 binds TG.
* DUOXA2 activates DUOX1/DUOX2.
* 3-Iodo-L-tyrosine binds TG.
* 3,5-Diiodo-L-tyrosine binds TG.
* Triiodothyronine binds TG.
* Thyroxine binds TG.
* LRP2 binds TG.

[Genes]
* ATP1B1 (100008749): ATPase Na+/K+ transporting subunit beta 1 [K01540]
* ATP1A2 (100008756): sodium/potassium-transporting ATPase subunit alpha-2 [K01539; EC 7.2.2.13]
* HSPA5 (100008764): heat shock protein family [K09490; EC 5.6.1.10]
* ATP1B3 (100008788): ATPase Na+/K+ transporting subunit beta 3 [K01540]
* PRKACA (100008815): protein kinase cAMP-activated catalytic subunit alpha [K04345; EC 2.7.11.11]
* GNAS (100008904): GNAS complex locus [K04632]
* ITPR3 (100008939): inositol 1,4,5-trisphosphate receptor type 3 [K04960]
* PRKCG (100009102): protein kinase [K19663; EC 2.7.11.13]
* ALB (100009195): albumin precursor [K16141]
* ADCY2 (100009201): adenylate cyclase 2 [K08042; EC 4.6.1.1]
* GPX1 (100009258): glutathione peroxidase 1 [K00432; EC 1.11.1.9]
* ADCY5 (100009315): adenylate cyclase 5 [K08045; EC 4.6.1.1]
* HSP90B1 (100009456): heat shock protein 90 beta family member 1 [K09487]
* CGA (100009481): glycoprotein hormones, alpha polypeptide [K08522]
* ITPR1 (100009505): inositol 1,4,5-trisphosphate receptor type 1 [K04958]
* ATP1B2 (100009577): ATPase Na+/K+ transporting subunit beta 2 [K01540]
* PRKCB (100037719): protein kinase [K19662; EC 2.7.11.13]
* PRKCA (100037720): protein kinase [K02677; EC 2.7.11.13]
* TSHB (100302414): thyroid stimulating hormone beta [K05251]
* ATP1A1 (100302415): ATPase Na+/K+ transporting subunit alpha 1 [K01539; EC 7.2.2.13]
* GSR (100337794): glutathione-disulfide reductase [K00383; EC 1.8.1.7]
* ADCY8 (100337882): adenylate cyclase 8 [K08048; EC 4.6.1.1]
* TG (100339135): thyroglobulin [K10809]
* ATF4 (100339383): activating transcription factor 4 [K04374]
* TTF2 (100340161): transcription termination factor 2 [K15173; EC 5.6.2.-]
* GNAQ (100340719): guanine nucleotide-binding protein G(q) subunit alpha [K04634]
* ADCY9 (100340877): adenylate cyclase 9 [K08049; EC 4.6.1.1]
* GPX6 (100341099): glutathione peroxidase 6 [K00432; EC 1.11.1.9]
* PLCB1 (100341512): phospholipase [K05858; EC 3.1.4.11]
* CANX (100341645): calnexin [K08054]
* PRKACB (100342212): protein kinase cAMP-activated catalytic subunit beta [K04345; EC 2.7.11.11]
* CREB3L2 (100343130): cAMP responsive element binding protein 3 like 2 [K09048]
* GPX3 (100343289): glutathione peroxidase 3 [K00432; EC 1.11.1.9]
* ADCY3 (100343958): adenylate cyclase 3 [K08043; EC 4.6.1.1]
* DUOX1 (100344845): dual oxidase 1 [K13411; EC 1.6.3.1, 1.11.1.-]
* SLC26A4 (100345415): solute carrier family 26 member 4 [K14702]
* CREB3L1 (100345475): cAMP responsive element binding protein 3 like 1 [K09048]
* DUOX2 (100345610): dual oxidase 2 isoform X1 [K13411; EC 1.6.3.1, 1.11.1.-]
* LRP2 (100346275): LDL receptor related protein 2 [K06233]
* 100346323: neuroendocrine secretory protein 55-like [K04632]
* GPX8 (100346543): glutathione peroxidase 8 (putative) [K00432; EC 1.11.1.9]
* ADCY4 (100346742): adenylate cyclase 4 [K08044; EC 4.6.1.1]
* GPX5 (100346804): epididymal secretory glutathione peroxidase [K00432; EC 1.11.1.9]
* ASGR1 (100346913): asialoglycoprotein receptor 1 [K10063]
* ASGR2 (100347178): asialoglycoprotein receptor 2 [K10064]
* TTR (100347317): transthyretin [K20731]
* PLCB2 (100348672): phospholipase [K05858; EC 3.1.4.11]
* ATP1A3 (100349382): ATPase Na+/K+ transporting subunit alpha 3 [K01539; EC 7.2.2.13]
* ATP1B4 (100350113): ATPase Na+/K+ transporting family member beta 4 [K01540]
* PLCB4 (100350395): phospholipase [K05858; EC 3.1.4.11]
* SERPINA7 (100351289): thyroxine-binding globulin [K20734]
* CREB1 (100351999): cAMP responsive element binding protein 1 [K05870]
* 100353029: iodotyrosine deiodinase 1 [K17231; EC 1.21.1.1]
* TSHR (100353965): thyroid stimulating hormone receptor [K04249]
* PDIA4 (100354026): protein disulfide isomerase family [K09582; EC 5.3.4.1]
* ADCY6 (100354934): adenylate cyclase 6 [K08046; EC 4.6.1.1]
* GPX2 (100355002): glutathione peroxidase 2 [K00432; EC 1.11.1.9]
* ATF2 (100355367): activating transcription factor 2 [K04450]
* GPX7 (100355382): glutathione peroxidase 7 [K00432; EC 1.11.1.9]
* DUOXA2 (100355642): dual oxidase maturation factor 2 [K17232]
* PAX8 (100356013): paired box protein Pax-8 isoform X1 [K09293]
* ITPR2 (100356806): inositol 1,4,5-trisphosphate receptor type 2 [K04959]
* ADCY7 (100357357): adenylate cyclase 7 [K08047; EC 4.6.1.1]
* CREB5 (100357483): cAMP responsive element binding protein 5 [K09047]
* ATF6B (100357489): activating transcription factor 6 beta [K09049]
* CREB3 (100357876): cAMP responsive element binding protein 3 [K09048]
* CREB3L4 (100358175): cAMP responsive element binding protein 3 like 4 [K09048]
* ATP1A4 (100358269): ATPase Na+/K+ transporting subunit alpha 4 [K01539; EC 7.2.2.13]
* TPO (100358662): thyroid peroxidase [K00431; EC 1.11.1.8]
* TTF1 (100358824): transcription termination factor 1 [K15225]
* 103347035: adenylate cyclase type 1 [K08041; EC 4.6.1.1]
* PLCB3 (103347536): 1-phosphatidylinositol 4,5-bisphosphate phosphodiesterase beta-3 [K05858; EC 3.1.4.11]
* FXYD2 (103349229): sodium/potassium-transporting ATPase subunit gamma [K01538]
* 127482585: sodium/potassium-transporting ATPase subunit gamma (FXYD domain-containing ion transport regulator 2) [K01538]
* 127486836: thyroid peroxidase-like [K00431; EC 1.11.1.8]
* 127491672: protein disulfide-isomerase A4 [K09582; EC 5.3.4.1]
* IYD (127492945): iodotyrosine deiodinase 1 isoform X1 [K17231; EC 1.21.1.1]
* 127493063: cyclic AMP-dependent transcription factor ATF-6 beta-like isoform X1 [K09049]

[Compounds on the reference map, across all species]
H2O; NADPH; NADP+; Oxygen; Hydrogen peroxide; Glutathione; Calcium cation; D-Glucose 6-phosphate; D-Ribose 5-phosphate; Glutathione disulfide; Diacylglycerol; D-Xylulose 5-phosphate; Potassium cation; 3',5'-Cyclic AMP; Iodide; 3,5-Diiodo-L-tyrosine; D-myo-Inositol 1,4,5-trisphosphate; Sodium cation; Thyroxine; Triiodothyronine; 3-Iodo-L-tyrosine

[Related pathways]
* Tyrosine metabolism; Glutathione metabolism; Calcium signaling pathway; Lysosome biogenesis; Peroxisome; Tight junction

[References]
* Ahad F and Ganie SA. Iodine, Iodine metabolism and Iodine deficiency disorders revisited. Indian J Endocrinol Metab 14:13-7 (2010)
* Gillam MP and Kopp P. Genetic defects in thyroid hormone synthesis. Curr Opin Pediatr 13:364-72 (2001) doi:10.1097/00008480-200108000-00014
* Rokita SE et al. Efficient use and recycling of the micronutrient iodide in mammals. Biochimie 92:1227-35 (2010) doi:10.1016/j.biochi.2010.02.013
* Massart C et al. Cell biology of H2O2 generation in the thyroid: investigation of the control of dual oxidases (DUOX) activity in intact ex vivo thyroid tissue and cell lines. Mol Cell Endocrinol 343:32-44 (2011) doi:10.1016/j.mce.2011.05.047
* Bizhanova A and Kopp P. Minireview: The sodium-iodide symporter NIS and pendrin in iodide homeostasis of the thyroid. Endocrinology 150:1084-90 (2009) doi:10.1210/en.2008-1437
* Fong P. Thyroid iodide efflux: a team effort? J Physiol 589:5929-39 (2011) doi:10.1113/jphysiol.2011.218594
* Song Y et al. Roles of hydrogen peroxide in thyroid physiology and disease. J Clin Endocrinol Metab 92:3764-73 (2007) doi:10.1210/jc.2007-0660
* Kohn LD et al. Effects of thyroglobulin and pendrin on iodide flux through the thyrocyte. Trends Endocrinol Metab 12:10-6 (2001) doi:10.1016/S1043-2760(00)00337-4
* Marino M and McCluskey RT. Role of thyroglobulin endocytic pathways in the control of thyroid hormone release. Am J Physiol Cell Physiol 279:C1295-306 (2000) doi:10.1152/ajpcell.2000.279.5.C1295
* Rivolta CM and Targovnik HM. Molecular advances in thyroglobulin disorders. Clin Chim Acta 374:8-24 (2006) doi:10.1016/j.cca.2006.05.043
* De La Vieja A et al. Molecular analysis of the sodium/iodide symporter: impact on thyroid and extrathyroid pathophysiology. Physiol Rev 80:1083-105 (2000) doi:10.1152/physrev.2000.80.3.1083
* Ohye H and Sugawara M. Dual oxidase, hydrogen peroxide and thyroid diseases. Exp Biol Med (Maywood) 235:424-33 (2010) doi:10.1258/ebm.2009.009241
* Targovnik HM et al. Genetics and phenomics of hypothyroidism and goiter due to thyroglobulin mutations. Mol Cell Endocrinol 322:44-55 (2010) doi:10.1016/j.mce.2010.01.009
* Grasberger H. Defects of thyroidal hydrogen peroxide generation in congenital hypothyroidism. Mol Cell Endocrinol 322:99-106 (2010) doi:10.1016/j.mce.2010.01.029
* Arvan P et al. Intracellular protein transport to the thyrocyte plasma membrane: potential implications for thyroid physiology. Thyroid 7:89-105 (1997) PMID:9086577
* Vono-Toniolo J and Kopp P. Thyroglobulin gene mutations and other genetic defects associated with congenital hypothyroidism. Arq Bras Endocrinol Metabol 48:70-82 (2004) doi:10.1590/S0004-27302004000100009
* Vitale G et al. Oxidative stress and the ageing endocrine system. Nat Rev Endocrinol 9:228-40 (2013) doi:10.1038/nrendo.2013.29
* Calebiro D et al. Imaging of persistent cAMP signaling by internalized G protein-coupled receptors. J Mol Endocrinol 45:1-8 (2010) doi:10.1677/JME-10-0014
* Newman CM et al. Amiodarone and the thyroid: a practical guide to the management of thyroid dysfunction induced by amiodarone therapy. Heart 79:121-7 (1998) PMID:9538302
